A KEGG organism pathway
Organism: Sulfurisphaera ohwakuensis (Prokaryotes > Archaea > Thermoproteota > Sulfurisphaera)
Projected from a reference pathway through KEGG orthologs, so not all of it need apply to this organism.

[Reaction sequence 1 (genes listed for only part of it)]
Step 1: 3-Methyl-2-oxobutanoic acid => 2-Dehydropantoate. 5,10-Methylenetetrahydrofolate + 3-Methyl-2-oxobutanoic acid + H2O <=> Tetrahydrofolate + 2-Dehydropantoate (R01226, EC 2.1.2.11). Catalysed by 3-methyl-2-oxobutanoate hydroxymethyltransferase: panB (D1869_02495).
Step 2: 2-Dehydropantoate <=> (R)-Pantoate. Reaction R02472. No gene is listed for this step.
Step 3: (R)-Pantoate => (R)-4-Phosphopantoate. ATP + (R)-Pantoate <=> ADP + (R)-4-Phosphopantoate (R09378, EC 2.7.1.169). Catalysed by pantoate kinase: D1869_02485.
Step 4: (R)-4-Phosphopantoate => D-4'-Phosphopantothenate. ATP + (R)-4-Phosphopantoate + beta-Alanine <=> AMP + Diphosphate + D-4'-Phosphopantothenate (R09379, EC 6.3.2.36). Catalysed by 4-phosphopantoate---beta-alanine ligase: D1869_02490.
Step 5: D-4'-Phosphopantothenate => (R)-4'-Phosphopantothenoyl-L-cysteine. CTP + D-4'-Phosphopantothenate + L-Cysteine <=> CMP + Diphosphate + (R)-4'-Phosphopantothenoyl-L-cysteine (R04231, EC 6.3.2.5). Catalysed by phosphopantothenoylcysteine decarboxylase / phosphopantothenate---cysteine ligase: coaBC (D1869_00780).
Step 6: (R)-4'-Phosphopantothenoyl-L-cysteine => Pantetheine 4'-phosphate. (R)-4'-Phosphopantothenoyl-L-cysteine <=> Pantetheine 4'-phosphate + CO2 (R03269, EC 4.1.1.36). Catalysed by phosphopantothenoylcysteine decarboxylase / phosphopantothenate---cysteine ligase: coaBC.
Step 7: Pantetheine 4'-phosphate <=> Dephospho-CoA. Reaction R03035. No gene is listed for this step.
Step 8: Dephospho-CoA => CoA. GTP + Dephospho-CoA <=> GDP + CoA (R12608, EC 2.7.1.237). Catalysed by GTP-dependent dephospho-CoA kinase: D1869_01615.

[Further reactions]
  Pyruvate => (S)-2-Acetolactate. (S)-2-Acetolactate + CO2 <=> 2 Pyruvate (R00226, EC 2.2.1.6). Catalysed by acetolactate synthase I/II/III large subunit: D1869_08140, D1869_13205.
  (S)-2-Acetolactate => (R)-2,3-Dihydroxy-3-methylbutanoate. (R)-2,3-Dihydroxy-3-methylbutanoate + NADP+ <=> (S)-2-Acetolactate + NADPH + H+ (R04439, EC 1.1.1.86). Catalysed by ketol-acid reductoisomerase: ilvC (D1869_08130).
  (R)-2,3-Dihydroxy-3-methylbutanoate => 3-Methyl-2-oxobutanoic acid. (R)-2,3-Dihydroxy-3-methylbutanoate <=> 3-Methyl-2-oxobutanoic acid + H2O (R04441, EC 4.2.1.9). Catalysed by dihydroxy-acid dehydratase: ilvD (D1869_11880).
  5,6-Dihydrouracil => 3-Ureidopropionate. 5,6-Dihydrouracil + H2O <=> 3-Ureidopropionate (R02269, EC 3.5.2.2). Catalysed by dihydropyrimidinase: D1869_06005, D1869_06050.
  3-Ureidopropionate => beta-Alanine. 3-Ureidopropionate + H2O <=> beta-Alanine + CO2 + Ammonia (R00905, EC 3.5.1.6). Catalysed by beta-ureidopropionase: D1869_06015.

The pathway described above: Pantothenate and CoA biosynthesis - Sulfurisphaera ohwakuensis
KEGG pathway soh00770
Class: Metabolism > Metabolism of cofactors and vitamins
